A KEGG organism pathway
Organism: Streptomyces paludis (Prokaryotes > Bacteria > Actinomycetota > Streptomyces)
Genes are placed on KEGG's reference pathway by orthology. The organism may not use every step.
Only part of this genome's gene assignments is listed here.

Reactions
  Acetyl-CoA => Malonyl-CoA. ATP + Acetyl-CoA + HCO3- <=> ADP + Orthophosphate + Malonyl-CoA (R00742, EC 6.4.1.2). Catalysed by acetyl-CoA/propionyl-CoA/long-chain acyl-CoA carboxylase, biotin carboxylase, biotin carboxyl carrier protein: DVK44_22315.
  Malonyl-CoA + Acyl-carrier protein => Malonyl-[acyl-carrier protein]. Malonyl-CoA + Acyl-carrier protein <=> CoA + Malonyl-[acyl-carrier protein] (R01626, EC 2.3.1.39). Catalysed by [acyl-carrier-protein] S-malonyltransferase: DVK44_07980, DVK44_35530.
  Long-chain trans-2-enoyl-[acyl-carrier protein] => Long-chain acyl-[acyl-carrier protein]. Long-chain acyl-[acyl-carrier protein] + NAD+ <=> Long-chain trans-2-enoyl-[acyl-carrier protein] + NADH + H+ (R13261, EC 1.3.1.118). Catalysed by meromycolic acid enoyl-[acyl-carrier protein] reductase: DVK44_05100.
  Very-long-chain trans-2-enoyl-[acyl-carrier protein] => Very-long-chain acyl-[acyl-carrier protein]. Very-long-chain acyl-[acyl-carrier protein] + NAD+ <=> Very-long-chain trans-2-enoyl-[acyl-carrier protein] + NADH + H+ (R13265, EC 1.3.1.118). Catalysed by meromycolic acid enoyl-[acyl-carrier protein] reductase: DVK44_05100.
  Ultra-long-chain mono-unsaturated trans-2-enoyl-[acyl-carrier protein] => Ultra-long-chain mono-unsaturated acyl-[acyl-carrier protein]. Ultra-long-chain mono-unsaturated acyl-[acyl-carrier protein] + NAD+ <=> Ultra-long-chain mono-unsaturated trans-2-enoyl-[acyl-carrier protein] + NADH + H+ (R13269, EC 1.3.1.118). Catalysed by meromycolic acid enoyl-[acyl-carrier protein] reductase: DVK44_05100.
  Ultra-long-chain di-unsaturated trans-2-enoyl-[acyl-carrier protein] => Ultra-long-chain di-unsaturated acyl-[acyl-carrier protein]. Ultra-long-chain di-unsaturated acyl-[acyl-carrier protein] + NAD+ <=> Ultra-long-chain di-unsaturated trans-2-enoyl-[acyl-carrier protein] + NADH + H+ (R13273, EC 1.3.1.118). Catalysed by meromycolic acid enoyl-[acyl-carrier protein] reductase: DVK44_05100.
  Very-long-chain acyl-CoA => Very-long-chain alpha-carboxyacyl-CoA. ATP + Very-long-chain acyl-CoA + HCO3- <=> ADP + Orthophosphate + Very-long-chain alpha-carboxyacyl-CoA (R13256, EC 6.4.1.-). Catalysed by acetyl-CoA/propionyl-CoA/long-chain acyl-CoA carboxylase, biotin carboxylase, biotin carboxyl carrier protein: DVK44_22315; propionyl-CoA/long-chain acyl-CoA carboxylase carboxyl transferase subunit: DVK44_22350; acyl-CoA carboxylase epsilon subunit: DVK44_22345.
  Apo-[acyl-carrier protein] => Acyl-carrier protein. CoA + Apo-[acyl-carrier protein] <=> Adenosine 3',5'-bisphosphate + Acyl-carrier protein (R01625, EC 2.7.8.7). Catalysed by holo-[acyl-carrier protein] synthase: DVK44_11685.

Other genes on the map
  DVK44_30685: acyl-ACP desaturase [K03921; EC 1.14.19.2, 1.14.19.11, 1.14.19.26]

Name of this pathway: Mycolic acid biosynthesis - Streptomyces paludis
KEGG pathway spad00074
Class: Metabolism > Lipid metabolism
